Organism: Mus musculus (translated from human by orthology)
Evidence: text mining, prediction, high-throughput screens or automatic expansion of pathway diagrams; not curated as such by hand

Text-mined or predicted regulation:
1. E2f4 (Transcription factor E2F4) regulates transcription of [this gene product] [PAZAR, DoRothEA confidence D; PMID 21247883]
2. Transcription factors without a cited paper, each regulates transcription of [this gene product]: Ctcf, E2f1, Foxa1, Stat1 [PAZAR, DoRothEA confidence D]; Egr1 [HOCOMOCO, PAZAR, DoRothEA confidence C]; Ep300, Myc [ENCODE-distal]; Esr1 [HOCOMOCO, JASPAR, PAZAR, DoRothEA confidence C]; Rara [ReMap, DoRothEA confidence D]

Target: Maneal
Identifier: Q6P1J0
Protein name: Glycoprotein endo-alpha-1,2-mannosidase-like protein